# Carbon fixation in photosynthetic organisms - Dietzia sp. JS16-p6b
KEGG pathway diz00710
Organism: Dietzia sp. JS16-p6b (Prokaryotes > Bacteria > Actinomycetota > Dietzia)
Derived from the reference map by orthology, which does not show that the pathway is active here.
Class: Metabolism > Energy metabolism

## CAM (Crassulacean acid metabolism), dark (module M00168, complete in this genome)
Step 1: Phosphoenolpyruvate + CO2 => Oxaloacetate. Orthophosphate + Oxaloacetate <=> H2O + Phosphoenolpyruvate + CO2 (R00345, EC 4.1.1.31). Catalysed by phosphoenolpyruvate carboxylase: CT688_00435.
Step 2: Oxaloacetate => (S)-Malate. (S)-Malate + NAD+ <=> Oxaloacetate + NADH + H+ (R00342, EC 1.1.1.37). Catalysed by malate dehydrogenase: CT688_05535.

## Reductive pentose phosphate cycle (Calvin cycle) (module M00165, partly present)
Step 1: CO2 + D-Ribulose 1,5-bisphosphate => 3-Phospho-D-glycerate. Reaction R00024. No gene is listed for this step.
Step 2: 3-Phospho-D-glycerate => 3-Phospho-D-glyceroyl phosphate. ATP + 3-Phospho-D-glycerate <=> ADP + 3-Phospho-D-glyceroyl phosphate (R01512, EC 2.7.2.3). Catalysed by phosphoglycerate kinase: pgk (CT688_08285).
Step 3: 3-Phospho-D-glyceroyl phosphate => D-Glyceraldehyde 3-phosphate. D-Glyceraldehyde 3-phosphate + Orthophosphate + NAD+ <=> 3-Phospho-D-glyceroyl phosphate + NADH + H+ (R01061, EC 1.2.1.12). Catalysed by glyceraldehyde 3-phosphate dehydrogenase (phosphorylating): gap (CT688_08290).
Step 4: D-Glyceraldehyde 3-phosphate <=> Glycerone phosphate (R01015, EC 5.3.1.1). Catalysed by triosephosphate isomerase (TIM): CT688_08280.
Step 5: D-Glyceraldehyde 3-phosphate + Glycerone phosphate => D-Fructose 1,6-bisphosphate. D-Fructose 1,6-bisphosphate <=> Glycerone phosphate + D-Glyceraldehyde 3-phosphate (R01068, EC 4.1.2.13). Catalysed by fructose-bisphosphate aldolase, class II: CT688_14290.
Step 6: D-Fructose 1,6-bisphosphate => D-Fructose 6-phosphate. D-Fructose 1,6-bisphosphate + H2O <=> D-Fructose 6-phosphate + Orthophosphate (R00762, EC 3.1.3.11). Catalysed by fructose-1,6-bisphosphatase II: glpX (CT688_10175).
Step 7: D-Fructose 6-phosphate + D-Glyceraldehyde 3-phosphate <=> D-Erythrose 4-phosphate + D-Xylulose 5-phosphate (R01067, EC 2.2.1.1). Catalysed by transketolase: CT688_08250.
Step 8: D-Erythrose 4-phosphate + Glycerone phosphate => Sedoheptulose 1,7-bisphosphate. Sedoheptulose 1,7-bisphosphate <=> Glycerone phosphate + D-Erythrose 4-phosphate (R01829, EC 4.1.2.13). Catalysed by fructose-bisphosphate aldolase, class II: CT688_14290.
Step 9: From the product of step 7: D-Erythrose 4-phosphate + D-Fructose 6-phosphate => Sedoheptulose 7-phosphate + D-Glyceraldehyde 3-phosphate. Sedoheptulose 7-phosphate + D-Glyceraldehyde 3-phosphate <=> D-Erythrose 4-phosphate + D-Fructose 6-phosphate (R08575, EC 2.2.1.2). Catalysed by transaldolase: tal (CT688_08255).
Step 10: From the product of step 8: Sedoheptulose 1,7-bisphosphate => Sedoheptulose 7-phosphate. Reaction R01845. No gene is listed for this step.
Step 11: Sedoheptulose 7-phosphate + D-Glyceraldehyde 3-phosphate <=> D-Ribose 5-phosphate + D-Xylulose 5-phosphate (R01641, EC 2.2.1.1). Catalysed by transketolase: CT688_08250.
Step 12: D-Ribose 5-phosphate <=> D-Ribulose 5-phosphate (R01056, EC 5.3.1.6). Catalysed by ribose 5-phosphate isomerase B: CT688_05485.
Step 13: From the product of step 11: D-Xylulose 5-phosphate => D-Ribulose 5-phosphate. D-Ribulose 5-phosphate <=> D-Xylulose 5-phosphate (R01529, EC 5.1.3.1). Catalysed by ribulose-phosphate 3-epimerase: rpe (CT688_08340).
Step 14: D-Ribulose 5-phosphate => D-Ribulose 1,5-bisphosphate. Reaction R01523. No gene is listed for this step.

## Modules complete in this genome
* CAM (Crassulacean acid metabolism), dark (M00168)
